One subsystem of AGORA2 Bacteroides graminisolvens DSM 19988, a genome-scale metabolic model of Bacteroides graminisolvens DSM 19988, version 2.01: 9 reactions and 7 genes.

- 2-Demethylmenaquinone 8 + S-Adenosyl-L-methionine <-> S-Adenosyl-L-homocysteine + H+ + Menaquinone 8 in the cytosol. S-adenosylmethione:2-demthylmenaquinone methyltransferase (menaquinone 8), encoded by g.207058.CDS.756.
- S-Adenosyl-L-methionine + Demethylphylloquinone <-> S-Adenosyl-L-homocysteine + H+ + phylloquinone in the cytosol. 2-heptaprenyl-1,4-naphthoquinone methyltransferase (EC 2.1.1.163) (EC 2.1.1.-), encoded by g.207058.CDS.756 or g.207058.CDS.756.
- chorismate <-> Isochorismate in the cytosol. isochorismate synthase (EC 5.4.99.6), encoded by g.207058.CDS.2897 or g.207058.CDS.2897 or g.207058.CDS.2897.
- 2-Oxoglutarate + H+ + Isochorismate -> 2-Succinyl-5-enolpyruvyl-6-hydroxy-3-cyclohexene-1-carboxylate + CO2 in the cytosol. 2-succinyl-5-enolpyruvyl-6-hydroxy-3-cyclohexene-1-carboxylic-acid synthase (EC 2.2.1.9), encoded by g.207058.CDS.2815.
- 2-Succinyl-6-hydroxy-2,4-cyclohexadiene-1-carboxylate -> H2O + o-Succinylbenzoate in the cytosol. O-succinylbenzoate-CoA synthase (EC 4.2.1.-), encoded by g.207058.CDS.2286.
- ATP + CoA + o-Succinylbenzoate -> AMP + Diphosphate + O-Succinylbenzoyl-CoA in the cytosol. o-succinylbenzoate-CoA ligase (EC 6.2.1.26), encoded by g.207058.CDS.2343.
- O-Succinylbenzoyl-CoA -> CoA + 1,4-Dihydroxy-2-naphthoate in the cytosol. naphthoate synthase (EC 4.1.3.36), encoded by g.207058.CDS.2764.
- 1,4-Dihydroxy-2-naphthoate + Phytyl diphosphate <-> CO2 + Demethylphylloquinone + H+ + Diphosphate in the cytosol. 1,4-dihydroxy-2-naphthoate octaprenyltransferase (EC 2.5.1.74), encoded by g.207058.CDS.2025.
- 1,4-Dihydroxy-2-naphthoate + H+ + all-trans-Octaprenyl diphosphate -> 2-Demethylmenaquinol 8 + CO2 + Diphosphate in the cytosol. 1,4-dihydroxy-2-naphthoate octaprenyltransferase (EC 2.5.1.74), encoded by g.207058.CDS.2025.

Genes: g.207058.CDS.756, g.207058.CDS.2025, g.207058.CDS.2897, g.207058.CDS.2764, g.207058.CDS.2815, g.207058.CDS.2343, g.207058.CDS.2286

Subsystem: Ubiquinone and other terpenoid-quinone biosynthesis